One subsystem of EMBL GEMs Cobetia marina JCM 21022, a genome-scale metabolic model of Cobetia marina JCM 21022: 82 reactions and 76 genes.
The model file names no subsystems; reactions are grouped by the subsystem or pathway that their identifiers have in BiGG, VMH, KEGG or MetaCyc, so a group may be only a fragment of its pathway.

reaction | equation | compartment | EC | gene rule | PMID
2hh24dd hydratase | H2O + 2-Hydroxyhepta-2-4-dienedioate => 2,4-Dihydroxyhept-2-enedioate | cytosol | - | - | -
2,4-dihydroxyhept-2-ene-1,7-dioic acid aldolase | 2,4-Dihydroxyhept-2-enedioate => Pyruvate + Succinic semialdehyde | cytosol | 4.1.2.52 | BFX80_RS11120 | -
2-dehydro-3-deoxy-6-phosphogalactonate aldolase | 2-Dehydro-3-deoxy-D-galactonate 6-phosphate <=> Glyceraldehyde 3-phosphate + Pyruvate | cytosol | 4.1.2.55 | BFX80_RS09125 | -
Methylisocitrate lyase | Methylisocitrate <=> Pyruvate + Succinate | cytosol | 4.1.3.30 | prpB | -
Propanoyl-CoA: succinate CoA-transferase | Propanoyl-CoA + Succinate => Propionate (n-C3:0) + Succinyl-CoA | cytosol | 2.8.3.1 | WP_084209648.1 | -
Acetate-CoA ligase (ADP-forming) | ATP + CoA + Propionate (n-C3:0) => ADP + Phosphate + Propanoyl-CoA | cytosol | 6.2.1.13 | acs | -
2-methylcitrate synthase | H2O + Oxaloacetate + Propanoyl-CoA => 2-Methylcitrate + CoA + H+ | cytosol | 2.3.3.5 | prpC | -
2-methylcitrate dehydratase | 2-Methylcitrate => Cis-2-Methylaconitate + H2O | cytosol | 4.2.1.79 | BFX80_RS14625 | -
2-methylisocitrate dehydratase | Cis-2-Methylaconitate + H2O <=> Methylisocitrate | cytosol | 4.2.1.99 | acnA or acnB or acnD | -
Phosphate acetyltransferase | Phosphate + Propanoyl-CoA => CoA + Propanoyl phosphate | cytosol | 2.3.1.8 | pta | -
Propionate kinase | ADP + Propanoyl phosphate <=> ATP + Propionate (n-C3:0) | cytosol | 2.7.2.15 | WP_084209683.1 | -
Methylmalonyl-CoA mutase | Succinyl-CoA => (R)-Methylmalonyl-CoA | cytosol | 5.4.99.2 | - | -
Methylmalonyl-CoA epimerase | (R)-Methylmalonyl-CoA <=> (S)-Methylmalonyl-CoA | cytosol | 5.1.99.1 | BFX80_RS06975 | -
Arabinose-5-phosphate isomerase | D-Ribulose 5-phosphate <=> D-Arabinose 5-phosphate | cytosol | 5.3.1.13 | BFX80_RS14020 or BFX80_RS06910 | -
N-acetylmuramate 6-phosphate hydrolase | N-acetylmuramate 6-phosphate + H2O => N-Acetyl-D-glucosamine 6-phosphate + D-Lactate | cytosol | 4.2.1.126 | - | -
Alcohol dehydrogenase (methanol) | Methanol + NAD+ <=> Formaldehyde + H+ + NADH | cytosol | 1.1.1.244 | BFX80_RS07440 or BFX80_RS14800 | -
Alcohol dehydrogenase (glycerol) | D-Glyceraldehyde + H+ + NADH <=> Glycerol + NAD+ | cytosol | 1.1.1.72 | BFX80_RS07440 or BFX80_RS15385 | -
Glycerol kinase | ATP + Glycerol => ADP + Glycerol 3-phosphate + H+ | cytosol | 2.7.1.30 | glpK | -
Glycerol-3-phosphate dehydrogenase (NADP) | Glycerol 3-phosphate + NADP+ <=> Dihydroxyacetone phosphate + H+ + NADPH | cytosol | 1.1.1.94 | BFX80_RS12520 | -
Alcohol dehydrogenase (butanol) | NAD+ + Butanol <=> Butanal + H+ + NADH | cytosol | 1.1.1, 1.1.1.- | BFX80_RS07440 | -
Aldehyde dehydrogenase (butanal, NAD) | Butanal + H2O + NAD+ => Butyrate (n-C4:0) + 2 H+ + NADH | cytosol | - | BFX80_RS10220 or WP_084209673.1 | -
Aldehyde dehydrogenase (phenylacetaldehyde, NAD) | H2O + NAD+ + Phenylacetaldehyde <=> 2 H+ + NADH + Phenylacetic acid | cytosol | 1.2.1.5 | BFX80_RS06610 or WP_084209673.1 | -
Aldehyde dehydrogenase (acetaldehyde, NAD) | Acetaldehyde + H2O + NAD+ => Acetate + 2 H+ + NADH | cytosol | 1.2.1.5 | BFX80_RS06610 or BFX80_RS07080 or WP_084208571.1 or BFX80_RS08560 or BFX80_RS10220 or BFX80_RS14140 or exaC or WP_084209673.1 | -
Aldehyde dehydrogenase (acetaldehyde, NADP) | Acetaldehyde + H2O + NADP+ => Acetate + 2 H+ + NADPH | cytosol | 1.2.1.5 | exaC | -
Aldehyde dehydrogenase (propanal, NADP) | H2O + NADP+ + Propanal => 2 H+ + NADPH + Propionate (n-C3:0) | cytosol | - | exaC | -
Allantoate amidohydrolase | Allantoate + 2 H+ + 2 H2O => CO2 + 2 Ammonium + (-)-Ureidoglycolate | cytosol | 3.5.3.9 | BFX80_RS10025 | -
L-fucose isomerase | D Arabinose <=> D-Ribulose | cytosol | 5.3.1.3 | mutS | -
3,5-cyclic-nucleotide phosphodiesterase | H2O + Cyclic diguanosine monophosphate => H+ + 5-Phosphoguanylyl(3->5)guanosine | cytosol | - | BFX80_RS00460 or BFX80_RS05495 or BFX80_RS05950 or WP_084208675.1 or WP_084208797.1 or WP_084209778.1 | -
Cytidine hydrolase | Cytidine + H2O => Cytosine + D-Ribose | cytosol | 3.2.2.8 | rihA or BFX80_RS09535 | -
Ribokinase | ATP + D-Ribose => ADP + H+ + Alpha-D-Ribose 5-phosphate | cytosol | 2.7.1.15 | BFX80_RS09530 | -
Diacetylchitobiose-6-phosphate hydrolase | Diacetylchitobiose-6-phosphate + H2O => N-Acetyl-D-glucosamine + N-Acetyl-D-glucosamine 6-phosphate | cytosol | - | - | -
Fructose-1-phosphate kinase | ATP + D-Fructose 1-phosphate => ADP + D-Fructose 1,6-bisphosphate + H+ | cytosol | 2.7.1.56 | BFX80_RS03235 | -
Glycerol-2-phosphate phosphatase | Glycerol 2-phosphate + H2O => Glycerol + Phosphate | cytosol | 3.1.3.19 | BFX80_RS10035 | -
Galactarate dehydratase | D-Galactarate => 5-Dehydro-4-deoxy-D-glucarate + H2O | cytosol | 4.2.1.42 | - | -
5-dehydro-4-deoxyglucarate aldolase | 5-Dehydro-4-deoxy-D-glucarate => 2-Hydroxy-3-oxopropanoate + Pyruvate | cytosol | 4.1.2.20 | BFX80_RS11120 | -
Hydroxypyruvate isomerase | Hydroxypyruvate <=> 2-Hydroxy-3-oxopropanoate | cytosol | 5.3.1.22 | otnI | -
Tartronate semialdehyde reductase | 2-Hydroxy-3-oxopropanoate + H+ + NADH <=> (R)-Glycerate + NAD+ | cytosol | 1.1.1.60 | WP_084208426.1 or BFX80_RS08405 or BFX80_RS10940 | -
Galactonate dehydratase | D-Galactonate => 2-Dehydro-3-deoxy-D-galactonate + H2O | cytosol | 4.2.1.6 | dgoD or BFX80_RS09125 | -
2-dehydro-3-deoxygalactonokinase | 2-Dehydro-3-deoxy-D-galactonate + ATP => 2-Dehydro-3-deoxy-D-galactonate 6-phosphate + ADP + H+ | cytosol | 2.7.1.58 | BFX80_RS09130 | -
Aldose-1-epimerase | Beta D-Galactose => D-Galactose | periplasm | 5.1.3.3 | WP_084208523.1 | -
A-galactosidase (melibiose) | H2O + Melibiose => D-Galactose + D-Glucose | cytosol | 3.2.1.22 | BFX80_RS09115 | -
Galactokinase | ATP + D-Galactose <=> ADP + Alpha-D-Galactose 1-phosphate + H+ | cytosol | 2.7.1.6 | - | -
Gluconokinase | ATP + D-Gluconate => 6-Phospho-D-gluconate + ADP + H+ | cytosol | 2.7.1.12 | BFX80_RS03285 | -
Hydroxypyruvate reductase (NADH) | H+ + Hydroxypyruvate + NADH => (R)-Glycerate + NAD+ | cytosol | 1.1.1.81 | BFX80_RS09520 or WP_084209607.1 | -
Hydroxypyruvate reductase (NADPH) | H+ + Hydroxypyruvate + NADPH => (R)-Glycerate + NADP+ | cytosol | 1.1.1.81 | WP_084209607.1 | -
B-galactosidase | H2O + Lactose => D-Galactose + D-Glucose | cytosol | 3.2.1.23 | BFX80_RS09110 | -
Lactaldehyde dehydrogenase | H2O + L-Lactaldehyde + NAD+ => 2 H+ + L-Lactate + NADH | cytosol | 1.2.1.22 | BFX80_RS15385 or BFX80_RS10220 or aldA or BFX80_RS14140 or WP_084209673.1 | -
Lacaldehyde reductase (S-propane-1,2-diol forming) | H+ + L-Lactaldehyde + NADH <=> (S)-Propane-1,2-diol + NAD+ | cytosol | 1.1.1.77 | BFX80_RS07440 | -
Mannonate oxidoreductase | D-Mannonate + NAD+ <=> D-Fructuronate + H+ + NADH | cytosol | 1.1.1.57 | BFX80_RS10765 | -
Maltodextrin glucosidase (maltoheptaose) | H2O + Maltoheptaose => D-Glucose + Maltohexaose | cytosol | 3.2.1.20 | BFX80_RS11195 | -
Maltodextrin glucosidase (maltohexaose) | H2O + Maltohexaose => D-Glucose + Maltopentaose | cytosol | 3.2.1.20 | BFX80_RS11195 | -
Maltodextrin glucosidase (maltopentaose) | H2O + Maltopentaose => D-Glucose + Maltotetraose | cytosol | 3.2.1.74 | BFX80_RS11195 | -
Maltodextrin glucosidase (maltotetraose) | H2O + Maltotetraose => D-Glucose + Maltotriose | cytosol | - | BFX80_RS11195 | -
Maltodextrin glucosidase (maltotriose) | H2O + Maltotriose => D-Glucose + Maltose | cytosol | 3.2.1.20 | BFX80_RS11195 | -
Maltose trehalose isomerase | Trehalose <=> Maltose | cytosol | 5.4.99.16 | WP_084209625.1 | -
D-mannonate hydrolyase | D-Mannonate => 2-Dehydro-3-deoxy-D-gluconate + H2O | cytosol | 4.2.1.8 | uxuA | -
Phosphoglycolate phosphatase | 2-Phosphoglycolate + H2O => Glycolate + Phosphate | cytosol | 3.1.3.18 | BFX80_RS07595 or BFX80_RS12060 or BFX80_RS17005 or WP_084209801.1 | -
Glycolate oxidase | Glycolate + Ubiquinone-8 => Glyoxylate + Ubiquinol-8 | cytosol | - | (glcD and glcE) or (glcD and glcE and glcF) | -
Glycolate oxidase | Glycolate + Menaquinone 8 => Glyoxylate + Menaquinol 8 | cytosol | - | (glcD and glcE) or (glcD and glcE and glcF) | -
Glycolate oxidase | 2-Demethylmenaquinone 8 + Glycolate => 2-Demethylmenaquinol 8 + Glyoxylate | cytosol | - | (glcD and glcE) or (glcD and glcE and glcF) | -
Phosphoglucomutase | D-Glucose 1-phosphate <=> D-Glucose 6-phosphate | cytosol | 5.4.2.5 | BFX80_RS07000 | -
Phosphomannomutase | D-Mannose 1-phosphate <=> D-Mannose 6-phosphate | cytosol | 5.4.2.8 | BFX80_RS01470 | -
Sucrose hydrolyzing enzyme | H2O + Sucrose => D-Fructose + D-Glucose | cytosol | 3.2.1.48 | BFX80_RS11195 | -
Hexokinase (D-fructose:ATP) | ATP + D-Fructose => ADP + D-Fructose 6-phosphate + H+ | cytosol | 2.7.1.4 | BFX80_RS04135 | -
Trehalose-phosphatase | H2O + Alpha,alpha'-Trehalose 6-phosphate => Phosphate + Trehalose | cytosol | 3.1.3.12 | WP_084209683.1 | -
UDP-N-acetyl-D-galactosamine pyrophosphohydrolase (periplasm) | H2O + UDP-N-acetyl-D-galactosamine => N-Acetyl-D-galactosamine 1-phosphate + 2 H+ + UMP | periplasm | 3.6.1.45 | ushA | -
UDP-N-acetyl-D-glucosamine pyrophosphohydrolase (periplasm) | H2O + UDP-N-acetyl-D-glucosamine => N-Acetyl-D-glucosamine 1-phosphate + 2 H+ + UMP | periplasm | 3.6.1.45 | ushA | -
UDPglucose 4-epimerase | UDPglucose <=> UDPgalactose | cytosol | 5.1.3.2 | galE | -
UDPgalactose pyrophosphohydrolase | H2O + UDPgalactose => Alpha-D-Galactose 1-phosphate + 2 H+ + UMP | periplasm | 3.6.1.45 | ushA | -
UDPglucose pyrophosphohydrolase | H2O + UDPglucose => D-Glucose 1-phosphate + 2 H+ + UMP | periplasm | 3.6.1.9 | ushA | -
UDP-D-glucuronate pyrophosphohydrolase (periplasm) | H2O + UDP-D-glucuronate => D-Glucuronate 1-phosphate + 2 H+ + UMP | periplasm | - | ushA | -
Uridine hydrolase | H2O + Uridine => D-Ribose + Uracil | cytosol | 3.2.2.3 | rihA or BFX80_RS09535 | -
3-methyl-2-oxopentanoate dehydrogenase (ferredoxin) | (S)-3-Methyl-2-oxopentanoate + CoA + Ferredoxin (oxidized form 4:2) <=> CO2 + H+ + 2-Methylbutanoyl-CoA + Ferredoxin (reduced form 4:2) | cytosol | - | - | -
Xylose isomerase | D-Xylose <=> D-Xylulose | cytosol | 5.3.1.5 | - | -
Xylulokinase | ATP + D-Xylulose => ADP + H+ + D-Xylulose 5-phosphate | cytosol | 2.7.1.17 | xylB | -
L-ribulose-phosphate 4-epimerase | L-Ribulose 5-phosphate <=> D-Xylulose 5-phosphate | cytosol | 5.1.3.4 | BFX80_RS02450 or WP_084209740.1 | -
L-xylulokinase | ATP + L-Xylulose => ADP + H+ + L-Xylulose 5-phosphate | cytosol | 2.7.1.53 | - | -
L-xylulose 5-phosphate 3-epimerase | L-Xylulose 5-phosphate => L-Ribulose 5-phosphate | cytosol | 5.1.3.22 | BFX80_RS02450 | -
Gamma-glutamyl-gamma aminobutyric acid dehydrogenase | Gamma-glutamyl-gamma-butyraldehyde + H2O + NADP+ <=> Gamma-glutamyl-gamma aminobutyric acid + 2 H+ + NADPH | cytosol | 1.2.1.- | BFX80_RS08560 or BFX80_RS14140 | -
Gamma-glutamyl-gamma-aminobutyric acid hydrolase | Gamma-glutamyl-gamma aminobutyric acid + H2O => 4-Aminobutanoate + L-Glutamate | cytosol | 3.5.1.94 | BFX80_RS14145 | -
Gamma glutamyl putrescine synthase | ATP + L-Glutamate + Putrescine => ADP + Gamma-glutamyl-putrescine + H+ + Phosphate | cytosol | 6.3.1.11 | BFX80_RS14150 | -
Gamma glutamyl putrescine oxidase | Gamma-glutamyl-putrescine + H2O + O2 => Gamma-glutamyl-gamma-butyraldehyde + Hydrogen peroxide + Ammonium | cytosol | - | BFX80_RS14155 | -

Subsystem: Alternate Carbon Metabolism